Organism: Triticum aestivum
Source: MapMan bin assignment (PLAZA 5.0)

Genes assigned to this bin (3):
- LOC123166561 (carboxypeptidase SOL1)
- LOC123150206 (carboxypeptidase SOL1)
- LOC123087968 (carboxypeptidase SOL1)

MapMan bin: Protein homeostasis > proteolysis > metallopeptidase activities > carboxypeptidase activities > M14-class carboxypeptidase (SOL)
Identifier: 19.4.5.7.2
Parent bin: Protein homeostasis > proteolysis > metallopeptidase activities > carboxypeptidase activities
